Translation factors in Ignisphaera aggregans DSM 17230

Genome GCA_000145985.1 (Crenarchaeota); 12 of 21 orthologous groups present.

- SUI1, Translation initiation factor 1 (eIF-1/SUI1) (COG0023): Igag_1384 (ADM28187.1, 104 aa)
- Efp, Translation elongation factor P (EF-P)/translation initiation factor 5A (eIF-5A) (COG0231): Igag_1038 (ADM27852.1, 131 aa)
- InfA, Translation initiation factor IF-1 (COG0361): Igag_1113 (ADM27925.1, 108 aa)
- FusA, Translation elongation factor EF-G, a GTPase (COG0480): Igag_1513 (ADM28315.1, 738 aa)
- InfB, Translation initiation factor IF-2, a GTPase (COG0532): Igag_0208 (ADM27057.1, 608 aa)
- SUI2, Translation initiation factor 2, alpha subunit (eIF-2alpha) (COG1093): Igag_0140 (ADM26991.1, 272 aa)
- eRF1, Peptide chain release factor 1 (eRF1) (COG1503): Igag_1286 (ADM28090.1, 351 aa)
- GCD7, Translation initiation factor 2, beta subunit (eIF-2beta)/eIF-5 N-terminal domain (COG1601): Igag_1116 (ADM27928.1, 144 aa)
- TIF6, Translation initiation factor 6 (eIF-6) (COG1976): Igag_1412 (ADM28215.1, 221 aa)
- EFB1, Translation elongation factor EF-1beta (COG2092): Igag_0072 (ADM26924.1, 93 aa)
- TEF1, Translation elongation factor EF-1alpha (GTPase) (COG5256): Igag_1238 (ADM28044.1, 450 aa)
- GCD11, Translation initiation factor 2, gamma subunit (eIF-2gamma, GTPase) (COG5257): Igag_0210 (ADM27059.1, 408 aa)
Not found in this genome: TufA (COG0050), Pth (COG0193), PrfA (COG0216), Tsf (COG0264), InfC (COG0290), GCD2 (COG1184), PrfB (COG1186), SelB (COG3276), PrfC (COG4108)
